# Glutathione metabolism - Mariniflexile litorale
KEGG pathway mlil00480
Organism: Mariniflexile litorale (Prokaryotes > Bacteria > Bacteroidota > Mariniflexile)
Derived from the reference map by orthology, which does not show that the pathway is active here.
Only part of this genome's gene assignments is listed here.
Class: Metabolism > Metabolism of other amino acids

Reactions:
- 5-Oxoproline => L-Glutamate. ATP + 5-Oxoproline + 2 H2O <=> ADP + Orthophosphate + L-Glutamate (R00251, EC 3.5.2.9). Catalysed by 5-oxoprolinase (ATP-hydrolysing) subunit A: pxpA (QLS71_018255).
- NADPH + Glutathione disulfide => NADP+ + Glutathione. 2 Glutathione + NADP+ <=> Glutathione disulfide + NADPH + H+ (R00115, EC 1.8.1.7). Catalysed by glutathione reductase (NADPH): QLS71_007310.
- Glutathione => Glutathione disulfide. Hydrogen peroxide + 2 Glutathione <=> Glutathione disulfide + 2 H2O (R00274, EC 1.11.1.9). Catalysed by glutathione peroxidase: QLS71_018685.
- Glutathione => Cys-Gly + L-Glutamate. Glutathione + H2O <=> Cys-Gly + L-Glutamate (R00494, EC 3.4.19.13). Catalysed by gamma-glutamyltranspeptidase / glutathione hydrolase: ggt (QLS71_015705).
- Cys-Gly => Glycine + L-Cysteine. Cys-Gly + H2O <=> L-Cysteine + Glycine (R00899, EC 3.4.11.2). Catalysed by aminopeptidase N: QLS71_014715.
- Glutathione + L-Amino acid => (5-L-Glutamyl)-L-amino acid + Cys-Gly. Glutathione + L-Amino acid <=> Cys-Gly + (5-L-Glutamyl)-L-amino acid (R01262, EC 2.3.2.2). Catalysed by gamma-glutamyltranspeptidase / glutathione hydrolase: ggt.
- R-S-Glutathione => R-S-Cysteinylglycine + L-Glutamate. R-S-Glutathione + H2O <=> R-S-Cysteinylglycine + L-Glutamate (R03916, EC 2.3.2.2). Catalysed by gamma-glutamyltranspeptidase / glutathione hydrolase: ggt.
- R-S-Cysteinylglycine => S-Substituted L-cysteine + Glycine. R-S-Cysteinylglycine + H2O <=> S-Substituted L-cysteine + Glycine (R04951, EC 3.4.11.2). Catalysed by aminopeptidase N: QLS71_014715.
- NADP+ => NADPH. Isocitrate + NADP+ <=> 2-Oxoglutarate + CO2 + NADPH + H+ (R00267, EC 1.1.1.42). Catalysed by isocitrate dehydrogenase: QLS71_001020.
- NADP+ => NADPH. 6-Phospho-D-gluconate + NADP+ <=> D-Ribulose 5-phosphate + CO2 + NADPH + H+ (R01528, EC 1.1.1.44). Catalysed by 6-phosphogluconate dehydrogenase: gndA (QLS71_014260).
